EMBL GEMs Methyloferula stellata AR4 AR4T: Sulfur metabolism
Organism: Methyloferula stellata AR4 AR4T
3 reactions and 4 genes.
The model file names no subsystems; reactions are grouped by the subsystem or pathway that their identifiers have in BiGG, VMH, KEGG or MetaCyc, so a group may be only a fragment of its pathway.

- Reduced FMN + O2 + Taurine -> Aminoacetaldehyde + FMN + H+ + H2O + Sulfite in the cytosol. FMNH2 dependent monooxygenase, encoded by WP_020176043.1.
- Aminoacetaldehyde + H2O + NAD+ -> Glycine + 2 H+ + NADH in the cytosol. Aminoacetaldehyde oxidation, encoded by WP_020175826.1.
- 5 H+ + 3 NADPH + Sulfite -> 3 H2O + Hydrogen sulfide + 3 NADP+ in the cytosol. Sulfite reductase (NADPH2) (EC 1.8.1.2), encoded by WP_020174143.1 and WP_020176410.1.